# Methane metabolism - Arachidicoccus ginsenosidimutans
KEGG pathway arb00680
Organism: Arachidicoccus ginsenosidimutans (Prokaryotes > Bacteria > Bacteroidota > Arachidicoccus)
Derived from the reference map by orthology, which does not show that the pathway is active here.
Only part of this genome's gene assignments is listed here.
Class: Metabolism > Energy metabolism

[Serine biosynthesis, glycerate-3P => serine (module M00020, partly present)]
Step 1: 3-Phospho-D-glycerate => 3-Phosphonooxypyruvate. 3-Phospho-D-glycerate + NAD+ <=> 3-Phosphonooxypyruvate + NADH + H+ (R01513, EC 1.1.1.95). Catalysed by D-3-phosphoglycerate dehydrogenase / 2-oxoglutarate reductase: A9P82_02095, A9P82_12245.
Step 2: 3-Phosphonooxypyruvate => O-Phospho-L-serine. O-Phospho-L-serine + 2-Oxoglutarate <=> 3-Phosphonooxypyruvate + L-Glutamate (R04173, EC 2.6.1.52). Catalysed by phosphoserine aminotransferase: A9P82_08690.
Step 3: O-Phospho-L-serine => L-Serine. Reaction R00582.

[Formaldehyde assimilation, xylulose monophosphate pathway (module M00344, partly present)]
Step 1: Formaldehyde => Glycerone. Reaction R01440.
Step 2: Glycerone => Glycerone phosphate. Reaction R01011.
Step 3: Glycerone phosphate <=> D-Fructose 1,6-bisphosphate. D-Fructose 1,6-bisphosphate <=> Glycerone phosphate + D-Glyceraldehyde 3-phosphate (R01068, EC 4.1.2.13). Catalysed by fructose-bisphosphate aldolase, class II: A9P82_01565; fructose-bisphosphate aldolase, class I: A9P82_00615.
Step 4: D-Fructose 1,6-bisphosphate => D-Fructose 6-phosphate. D-Fructose 1,6-bisphosphate + H2O <=> D-Fructose 6-phosphate + Orthophosphate (R00762, EC 3.1.3.11). Catalysed by fructose-1,6-bisphosphatase I: A9P82_04290.

[Further reactions]
* Glycine => L-Serine. 5,10-Methylenetetrahydrofolate + Glycine + H2O <=> Tetrahydrofolate + L-Serine (R00945, EC 2.1.2.1). Catalysed by glycine hydroxymethyltransferase: glyA (A9P82_07285).
* 2-Phospho-D-glycerate <=> Phosphoenolpyruvate. 2-Phospho-D-glycerate <=> Phosphoenolpyruvate + H2O (R00658, EC 4.2.1.11). Catalysed by enolase 1/2/3: A9P82_05025, A9P82_06400.
* Phosphoenolpyruvate => Oxaloacetate. Orthophosphate + Oxaloacetate <=> H2O + Phosphoenolpyruvate + CO2 (R00345, EC 4.1.1.31). Catalysed by phosphoenolpyruvate carboxylase: A9P82_04435.
* Acetate <=> Acetyl phosphate. ATP + Acetate <=> ADP + Acetyl phosphate (R00315, EC 2.7.2.1). Catalysed by acetate kinase: A9P82_11380.
* Acetate <=> Acetyl-CoA. ATP + Acetate + CoA <=> AMP + Diphosphate + Acetyl-CoA (R00235, EC 6.2.1.1). Catalysed by acetyl-CoA synthetase: A9P82_11700.
* L-Tyrosine => Tyramine. L-Tyrosine <=> Tyramine + CO2 (R00736, EC 4.1.1.25). Catalysed by tyrosine decarboxylase / aspartate 1-decarboxylase: A9P82_09800.
* Phosphoenolpyruvate => (2R)-O-Phospho-3-sulfolactate. (2R)-O-Phospho-3-sulfolactate <=> Sulfite + Phosphoenolpyruvate (R07476, EC 4.4.1.19). Catalysed by phosphosulfolactate synthase: A9P82_00090.
* (2R)-O-Phospho-3-sulfolactate => (2R)-3-Sulfolactate. (2R)-O-Phospho-3-sulfolactate + H2O <=> (2R)-3-Sulfolactate + Orthophosphate (R05789, EC 3.1.3.71). Catalysed by 2-phosphosulfolactate phosphatase: A9P82_02205.
* D-Fructose 6-phosphate => D-Fructose 1,6-bisphosphate. ATP + D-Fructose 6-phosphate <=> ADP + D-Fructose 1,6-bisphosphate (R00756, EC 2.7.1.11). Catalysed by 6-phosphofructokinase 1: A9P82_07515.
* L-Serine => 5,10-Methylenetetrahydromethanopterin. L-Serine + 5,6,7,8-Tetrahydromethanopterin <=> 5,10-Methylenetetrahydromethanopterin + Glycine + H2O (R09099, EC 2.1.2.1). Catalysed by glycine hydroxymethyltransferase: glyA.
* 2-Phospho-D-glycerate <=> 3-Phospho-D-glycerate (R01518, EC 5.4.2.12). Catalysed by 2,3-bisphosphoglycerate-independent phosphoglycerate mutase: A9P82_03730.
